Pathway: Mismatch repair - Agelaius tricolor (tricolored blackbird)
KEGG pathway atrc03430
Organism: Agelaius tricolor (tricolored blackbird) (Eukaryotes > Animals > Birds > Passeriformes)
Projected from a reference pathway through KEGG orthologs, so not all of it need apply to this organism.
Class: Genetic Information Processing > Replication and repair

DNA mismatch repair (MMR) is a highly conserved biological pathway that plays a key role in maintaining genomic stability. MMR corrects DNA mismatches generated during DNA replication, thereby preventing mutations from becoming permanent in dividing cells. MMR also suppresses homologous recombination and was recently shown to play a role in DNA damage signaling. Defects in MMR are associated with genome-wide instability, predisposition to certain types of cancer including HNPCC, resistance to certain chemotherapeutic agents, and abnormalities in meiosis and sterility in mammalian systems. The Escherichia coli MMR pathway has been extensively studied and is well characterized. In E. coli, the mismatch-activated MutS-MutL-ATP complex licenses MutH to incise the nearest unmethylated GATC sequence. UvrD and an exonuclease generate a gap. This gap is filled by pol III and DNA ligase. The GATC sites are then methylated by Dam. Several human MMR proteins have been identified based on their homology to E. coli MMR proteins. These include human homologs of MutS and MutL. Although E. coli MutS and MutL proteins are homodimers, human MutS and MutL homologs are heterodimers. The role of hemimethylated dGATC sites as a signal for strand discrimination is not conserved from E. coli to human. Human MMR is presumed to be nick-directed in vivo, and is thought to discriminate daughter and template strands using a strand-specific nick.

Genes
* PCNA (139585131): proliferating cell nuclear antigen isoform X1 [K04802]
* POLD2 (139585217): DNA polymerase delta subunit 2 [K02328]
* POLD3 (139585255): DNA polymerase delta subunit 3 isoform X1 [K03504]
* 139586766: DNA polymerase delta subunit 1 [K02327; EC 2.7.7.7]
* MSH6 (139588198): DNA mismatch repair protein Msh6 isoform X1 [K08737]
* MSH2 (139588254): DNA mismatch repair protein Msh2 [K08735]
* MLH3 (139589915): DNA mismatch repair protein Mlh3 isoform X1 [K08739]
* POLD4 (139590546): DNA polymerase delta subunit 4 [K03505]
* RPA3 (139591006): replication protein A 14 kDa subunit [K10740]
* MLH1 (139591252): DNA mismatch repair protein Mlh1 isoform X1 [K08734]
* RFC1 (139592517): replication factor C subunit 1 isoform X1 [K10754]
* EXO1 (139592728): exonuclease 1 [K10746; EC 3.1.-.-]
* RFC3 (139593243): replication factor C subunit 3 [K10756]
* RFC4 (139595065): replication factor C subunit 4 [K10755]
* PMS2 (139598102): mismatch repair endonuclease PMS2 [K10858]
* RFC5 (139598844): replication factor C subunit 5 isoform X1 [K10756]
* RPA1 (139599975): replication protein A 70 kDa DNA-binding subunit [K07466]
* RFC2 (139600166): replication factor C subunit 2 isoform X1 [K10755]
* RPA2 (139602910): replication protein A 32 kDa subunit [K10739]
* MSH3 (139604132): DNA mismatch repair protein Msh3 [K08736]
